Malonyl-CoA biosynthesis in Geotalea daltonii FRC-32

Class: Lipid metabolism. Proteins placed by automatic annotation (unreviewed entries).

Sub-pathway: malonyl-CoA from acetyl-CoA
Step 1 of 1: biotin carboxylase (EC 6.3.4.14). Genes: accC (Geob_3056, B9M3H8)
  N(6)-biotinyl-L-lysyl-[protein] + hydrogencarbonate + ATP = N(6)-carboxybiotinyl-L-lysyl-[protein] + ADP + phosphate + H(+) [RHEA:13501]
Step 1 of 1: acetyl-CoA carboxytransferase (EC 2.1.3.15). Genes: accA (Geob_3292, B9M4V1), accD (Geob_1867, B9M7D6)
  N(6)-carboxybiotinyl-L-lysyl-[protein] + acetyl-CoA = N(6)-biotinyl-L-lysyl-[protein] + malonyl-CoA [RHEA:54728]
